One subsystem of EMBL GEMs Halomonas jeotgali Hwa, a genome-scale metabolic model of Halomonas jeotgali Hwa: 22 reactions and 20 genes.
The model file names no subsystems; reactions are grouped by the subsystem or pathway that their identifiers have in BiGG, VMH, KEGG or MetaCyc, so a group may be only a fragment of its pathway.

1. Adenylosuccinate synthase, EC 6.3.4.4
   L-Aspartate + GTP + IMP => N6-(1,2-Dicarboxyethyl)-AMP + GDP + 2 H+ + Phosphate  (cytosol)
   Genes: WP_017430678.1

2. Adenylsuccinate lyase, EC 4.3.2.2
   N6-(1,2-Dicarboxyethyl)-AMP <=> AMP + Fumarate  (cytosol)
   Genes: WP_017429881.1

3. Adenylosuccinate lyase, EC 4.3.2.2
   (S)-2-[5-Amino-1-(5-phospho-D-ribosyl)imidazole-4-carboxamido]succinate <=> 5-Amino-1-(5-Phospho-D-ribosyl)imidazole-4-carboxamide + Fumarate  (cytosol)
   Genes: WP_017429881.1

4. Phosphoribosylaminoimidazolecarboxamide formyltransferase, EC 2.1.2.3
   10-Formyltetrahydrofolate + 5-Amino-1-(5-Phospho-D-ribosyl)imidazole-4-carboxamide <=> 5-Formamido-1-(5-phospho-D-ribosyl)imidazole-4-carboxamide + 5,6,7,8-Tetrahydrofolate  (cytosol)
   Genes: WP_017430245.1

5. IMP cyclohydrolase, EC 3.5.4.10
   H2O + IMP <=> 5-Formamido-1-(5-phospho-D-ribosyl)imidazole-4-carboxamide  (cytosol)
   Genes: WP_017430245.1

6. Phosphoribosylglycinamide formyltransferase, EC 2.1.2.2
   10-Formyltetrahydrofolate + N1-(5-Phospho-D-ribosyl)glycinamide <=> N2-Formyl-N1-(5-phospho-D-ribosyl)glycinamide + H+ + 5,6,7,8-Tetrahydrofolate  (cytosol)
   Genes: WP_017430507.1

7. Phosphoribosylformylglycinamidine synthase, EC 6.3.5.3
   ATP + N2-Formyl-N1-(5-phospho-D-ribosyl)glycinamide + L-Glutamine + H2O => ADP + 2-(Formamido)-N1-(5-phospho-D-ribosyl)acetamidine + L-Glutamate + H+ + Phosphate  (cytosol)
   Genes: WP_017429621.1

8. Phosphoribosylaminoimidazole synthase, EC 6.3.3.1
   ATP + 2-(Formamido)-N1-(5-phospho-D-ribosyl)acetamidine => ADP + 5-amino-1-(5-phospho-D-ribosyl)imidazole + 2 H+ + Phosphate  (cytosol)
   Genes: WP_017430506.1

9. Aspartate carbamoyltransferase, EC 2.1.3.2
   L-Aspartate + Carbamoyl phosphate => N-Carbamoyl-L-aspartate + H+ + Phosphate  (cytosol)
   Genes: WP_017429079.1

10. Dihydroorotase, EC 3.5.2.3
   (S)-Dihydroorotate + H2O <=> N-Carbamoyl-L-aspartate + H+  (cytosol)
   Genes: WP_017429079.1 or WP_017430317.1

11. CTP synthase (glutamine), EC 6.3.4.2
   ATP + L-Glutamine + H2O + UTP => ADP + CTP + L-Glutamate + 2 H+ + Phosphate  (cytosol)
   Genes: WP_017429753.1

12. Dihydoorotic acid dehydrogenase (quinone8)
   (S)-Dihydroorotate + Ubiquinone-8 => Orotate + Ubiquinol-8  (cytosol)
   Genes: WP_017429897.1

13. Orotate phosphoribosyltransferase, EC 2.4.2.10
   Orotidine 5'-phosphate + Diphosphate <=> Orotate + 5-Phospho-alpha-D-ribose 1-diphosphate  (cytosol)
   Genes: WP_017429182.1

14. Glutamine phosphoribosyldiphosphate amidotransferase, EC 2.4.2.14
   L-Glutamine + H2O + 5-Phospho-alpha-D-ribose 1-diphosphate => L-Glutamate + Diphosphate + 5-Phospho-beta-D-ribosylamine  (cytosol)
   Genes: WP_026106160.1

15. Phosphoribosylglycinamide synthase, EC 6.3.4.13
   ATP + Glycine + 5-Phospho-beta-D-ribosylamine <=> ADP + N1-(5-Phospho-D-ribosyl)glycinamide + H+ + Phosphate  (cytosol)
   Genes: WP_017430876.1

16. Dihydroorotic acid (menaquinone-8)
   (S)-Dihydroorotate + Menaquinone 8 => Menaquinol 8 + Orotate  (cytosol)
   Genes: WP_017429897.1

17. Dihydoorotic acid dehydrogenase  irreversible, EC 1.3.99.11
   (S)-Dihydroorotate + O2 => Hydrogen peroxide + Orotate  (cytosol)
   Genes: WP_017429897.1

18. IMP dehydrogenase, EC 1.1.1.205
   H2O + IMP + NAD+ => H+ + NADH + Xanthosine 5'-phosphate  (cytosol)
   Genes: WP_017429794.1 or WP_017429901.1 or WP_017430106.1

19. GMP synthase, EC 6.3.5.2
   ATP + Ammonium + Xanthosine 5'-phosphate => AMP + GMP + 2 H+ + Diphosphate  (cytosol)
   Genes: WP_017429545.1

20. GMP synthase, EC 6.3.5.2
   ATP + L-Glutamine + H2O + Xanthosine 5'-phosphate => AMP + L-Glutamate + GMP + 2 H+ + Diphosphate  (cytosol)
   Genes: WP_017429545.1 or WP_017429795.1

21. Orotidine-5'-phosphate decarboxylase, EC 4.1.1.23
   H+ + Orotidine 5'-phosphate => CO2 + UMP  (cytosol)
   Genes: WP_017430006.1

22. Phosphoribosylaminoimidazolesuccinocarboxamide synthase, EC 6.3.2.6
   5-amino-1-(5-phospho-D-ribosyl)imidazole-4-carboxylate + L-Aspartate + ATP => (S)-2-[5-Amino-1-(5-phospho-D-ribosyl)imidazole-4-carboxamido]succinate + ADP + H+ + Phosphate  (cytosol)
   Genes: WP_017429646.1

Subsystem: Purine and Pyrimidine Biosynthesis